One subsystem of AGORA2 Enterobacteriaceae bacterium 9 2 54FAA, a genome-scale metabolic model of Enterobacteriaceae bacterium 9 2 54FAA, version 2.01: 18 reactions and 20 genes.

- D-ribulose 5-phosphate(2-) <-> D-Arabinose 5-phosphate in the cytosol. arabinose-5-phosphate isomerase (EC 5.3.1.13), encoded by 469613.3.peg.3371.
- D-Altronate -> 2-Dehydro-3-deoxy-D-gluconate + H2O in the cytosol. altronate hydrolase (EC 4.2.1.7), encoded by 469613.3.peg.3080.
- 2-Dehydro-3-deoxy-D-gluconate + ATP -> 2-Dehydro-3-deoxy-D-gluconate 6-phosphate + ADP + H+ in the cytosol. 2-dehydro-3-deoxygluconokinase (EC 2.7.1.178, 2.7.1.45), encoded by 469613.3.peg.3814.
- L-arabinose <-> L-Ribulose in the cytosol. L-arabinose isomerase (EC 5.3.1.4), encoded by 469613.3.peg.2204.
- D-glucuronate <-> D-Fructuronate in the cytosol. glucuronate isomerase (D-glucuronate) (EC 5.3.1.12), encoded by 469613.3.peg.3082.
- D-Mannonate + NAD+ <-> D-Fructuronate + H+ + NADH in the cytosol. Mannonate oxidoreductase (EC 1.1.1.57), encoded by 469613.3.peg.573.
- D-Galacturonate <-> D-Tagaturonate in the cytosol. glucuronate isomerase (D-galacturonate) (EC 5.3.1.12), encoded by 469613.3.peg.3082.
- D-Altronate + NAD+ <-> H+ + NADH + D-Tagaturonate in the cytosol. tagaturonate reductase (EC 1.1.1.58), encoded by 469613.3.peg.3081.
- 3-keto-L-gulonate-6-phosphate + H+ -> CO2 + L-Xylulose 5-phosphate in the cytosol. 3-keto-L-gulonate 6-phosphate decarboxylase (EC 4.1.1.85), encoded by 469613.3.peg.3766.
- L-Ribulose 5-phosphate <-> L-Xylulose 5-phosphate in the cytosol. L-ribulose-5-phosphate 3-epimerase (EC 5.1.3.22, 5.-.-.-), encoded by 469613.3.3734_38.peg.
- H+ + (R)-lactaldehyde + NADPH <-> (R)-propane-1,2-diol + NADP+ in the cytosol. Lacaldehyde reductase (R-propane-1,2-diol forming), NADPH (EC 1.1.1.21), encoded by 469613.3.peg.1813.
- D-Mannonate -> 2-Dehydro-3-deoxy-D-gluconate + H2O in the cytosol. D-mannonate hydrolyase (EC 4.2.1.8), encoded by 469613.3.peg.574.
- L-Ribulose 5-phosphate <-> D-xylulose 5-phosphate(2-) in the cytosol. L-ribulose-phosphate 4-epimerase (EC 5.1.3.4), encoded by 469613.3.peg.150 or 469613.3.peg.2488 or 469613.3.peg.3418 or 469613.3.peg.3768.
- ATP + L-xylulose <-> ADP + H+ + L-Xylulose 1-phosphate in the cytosol. Rhamnulokinase (EC 2.7.1.5), encoded by 469613.3.peg.316.
- H2O + 2 NAD+ + UDPglucose <-> 3 H+ + 2 NADH + UDP-D-glucuronate in the cytosol. UDPglucoseNAD+ oxidoreductase (EC 1.1.1.22), encoded by 469613.3.peg.2622 or 469613.3.peg.4157.
- aldehydo-D-xylose <-> D-xylulose in the cytosol. xylose isomerase (EC 5.3.1.5), encoded by 469613.3.peg.3888.
- 3-dehydro-L-gulonate + NADP+ <-> (4R,5S)-4,5,6-trihydroxy-2,3-dioxohexanoate + H+ + NADPH in the cytosol. 3-Dehydro-L-gulonate:NAD+ 2-oxidoreductase (EC 1.1.1.130), encoded by 469613.3.peg.3425.
- (4R,5S)-4,5,6-trihydroxy-2,3-dioxohexanoate + H+ + NADH -> 3-dehydro-L-gulonate + NAD+ in the cytosol. 2,3 dioxo-L-gulonate reductase (EC 1.1.1.-), encoded by 469613.3.peg.3425.

Genes: 469613.3.peg.3425, 469613.3.peg.3371, 469613.3.peg.3080, 469613.3.peg.2204, 469613.3.peg.3814, 469613.3.peg.3082, 469613.3.peg.3766, 469613.3.peg.1813, 469613.3.peg.573, 469613.3.peg.574, 469613.3.3734_38.peg, 469613.3.peg.150, 469613.3.peg.2488, 469613.3.peg.3418, 469613.3.peg.3768, 469613.3.peg.316, 469613.3.peg.3081, 469613.3.peg.2622, 469613.3.peg.4157, 469613.3.peg.3888

Subsystem: Pentose and glucuronate interconversions